Glycogen biosynthesis in Enterococcus canintestini

Class: Glycan biosynthesis. Proteins placed by automatic annotation (unreviewed entries).

Member: glucose-1-phosphate adenylyltransferase (EC 2.7.7.27). Genes: glgC (AKL21_01455, A0A1L8R915)
  alpha-D-glucose 1-phosphate + ATP + H(+) = ADP-alpha-D-glucose + diphosphate [RHEA:12120]
Member: starch synthase (EC 2.4.1.21). Genes: glgA (AKL21_01445, A0A1L8R8Z8)
  [(1->4)-alpha-D-glucosyl](n) + ADP-alpha-D-glucose = [(1->4)-alpha-D-glucosyl](n+1) + ADP + H(+) [RHEA:18189]
Other members. Genes: glgB (AKL21_01460, A0A267HX23)
